Organism: Urinicoccus massiliensis. Proteins placed by automatic annotation (unreviewed entries).

Sub-pathway: 2-hydroxy-3-oxobutyl phosphate from D-ribulose 5-phosphate
Step 1 of 1: 3,4-dihydroxy-2-butanone-4-phosphate synthase (EC 4.1.99.12); GTP cyclohydrolase II (EC 3.5.4.25). Genes: ribBA (NCTC13150_00538, A0A8H2M3W6)
  D-ribulose 5-phosphate = (2S)-2-hydroxy-3-oxobutyl phosphate + formate + H(+) [RHEA:18457]
  GTP + 4 H2O = 2,5-diamino-6-hydroxy-4-(5-phosphoribosylamino)-pyrimidine + formate + 2 phosphate + 3 H(+) [RHEA:23704]

Sub-pathway: 5-amino-6-(D-ribitylamino)uracil from GTP
Step 2 of 4: diaminohydroxyphosphoribosylaminopyrimidine deaminase (EC 3.5.4.26); 5-amino-6-(5-phosphoribosylamino)uracil reductase (EC 1.1.1.193). Genes: ribD (NCTC13150_00536, A0A8H2M3Q6)
  2,5-diamino-6-hydroxy-4-(5-phosphoribosylamino)-pyrimidine + H2O + H(+) = 5-amino-6-(5-phospho-D-ribosylamino)uracil + NH4(+) [RHEA:21868]
  5-amino-6-(5-phospho-D-ribitylamino)uracil + NADP(+) = 5-amino-6-(5-phospho-D-ribosylamino)uracil + NADPH + H(+) [RHEA:17845]

Sub-pathway: riboflavin from 2-hydroxy-3-oxobutyl phosphate and 5-amino-6-(D-ribitylamino)uracil
Step 1 of 2: 6,7-dimethyl-8-ribityllumazine synthase (EC 2.5.1.78). Genes: ribH (NCTC13150_00539, A0A8H2ME46)
  (2S)-2-hydroxy-3-oxobutyl phosphate + 5-amino-6-(D-ribitylamino)uracil = 6,7-dimethyl-8-(1-D-ribityl)lumazine + phosphate + 2 H2O + H(+) [RHEA:26152]

Pathway: riboflavin biosynthesis (cofactor biosynthesis) in Urinicoccus massiliensis.
